Pathway: Pyruvate metabolism - Telmatherina bonti
KEGG pathway tbt00620
Organism: Telmatherina bonti
The steps and any description are KEGG's general ones. This genome's genes are matched to them by orthology.
Only part of this genome's gene assignments is listed here.
Class: Metabolism > Carbohydrate metabolism

[Reactions]
  Phosphoenolpyruvate => Pyruvate. ATP + Pyruvate <=> ADP + Phosphoenolpyruvate (R00200, EC 2.7.1.40). Catalysed by pyruvate kinase: pkma (306760263), LOC306763374 (306763374).
  Acetate <=> Acetyl adenylate. ATP + Acetate <=> Diphosphate + Acetyl adenylate (R00316, EC 6.2.1.1). Catalysed by acetyl-CoA synthetase: acss2 (306754665), acss2l (306758226), LOC306767363 (306767363).
  Acetyl adenylate <=> Acetyl-CoA. Acetyl adenylate + CoA <=> AMP + Acetyl-CoA (R00236, EC 6.2.1.1). Catalysed by acetyl-CoA synthetase: acss2, acss2l, LOC306767363.
  Pyruvate => Oxaloacetate. ATP + Pyruvate + HCO3- <=> ADP + Orthophosphate + Oxaloacetate (R00344, EC 6.4.1.1). Catalysed by pyruvate carboxylase: pcxb (306769103).
  Phosphoenolpyruvate => Pyruvate. Nucleoside triphosphate + Pyruvate <=> NDP + Phosphoenolpyruvate (R02320, EC 2.7.1.40). Catalysed by pyruvate kinase: pkma, LOC306763374.
  (S)-Malate <=> Fumarate. (S)-Malate <=> Fumarate + H2O (R01082, EC 4.2.1.2). Catalysed by fumarate hydratase, class II: fh (306759626).
  Ethanol <=> Acetaldehyde. Ethanol + NADP+ <=> Acetaldehyde + NADPH + H+ (R00746, EC 1.1.1.2). Catalysed by alcohol dehydrogenase (NADP+): akr1a1b (306759382), akr1a1a (306764655).
  Acetaldehyde <=> Acetate. Acetaldehyde + NAD+ + H2O <=> Acetate + NADH + H+ (R00710, EC 1.2.1.3). Catalysed by aldehyde dehydrogenase family 9 member A1: aldh9a1b (306758341).
  (R)-Lactaldehyde <=> Methylglyoxal. (R)-Lactaldehyde + NAD+ <=> Methylglyoxal + NADH + H+ (R02527, EC 1.1.1.79). Catalysed by glyoxylate/hydroxypyruvate reductase: grhpra (306763663), grhprb (306774387).
